EMBL GEMs Ensifer adhaerens Casida A: genome-scale metabolic model of Ensifer adhaerens Casida A
Built automatically with CarveMe from the RefSeq genome (Machado et al. 2018, PMID 30192979).

The model has 2026 reactions, 1400 metabolites and 1221 genes. Metabolites by compartment: cytosol 959, periplasm 246, extracellular space 195.
The model file names no subsystems; reactions are grouped by the subsystem or pathway that their identifiers have in BiGG, VMH, KEGG or MetaCyc, so a group may be only a fragment of its pathway.

Subsystems (reactions, genes):
- Exchange and demand reactions: 195, 0
- Transport, Inner Membrane: 169, 162
- Glycerophospholipid metabolism: 162, 24
- Cofactor and Prosthetic Group Biosynthesis: 139, 121
- Cell Envelope Biosynthesis: 127, 55
- Alternate Carbon Metabolism: 126, 128
- Nucleotide Salvage Pathway: 106, 83
- Transport, Outer Membrane Porin: 100, 5
- Transport: 92, 138
- Membrane Lipid Metabolism: 59, 32
- Inorganic Ion Transport and Metabolism: 46, 37
- Arginine and proline metabolism: 39, 50
- Murein Recycling: 29, 24
- Oxidative Phosphorylation: 28, 34
- Transport, extracellular: 25, 25
- Purine and Pyrimidine Biosynthesis: 24, 29
- Transport, Outer Membrane: 22, 6
- Glycolysis / Gluconeogenesis: 22, 32
- Valine, leucine, and isoleucine metabolism: 19, 24
- Reactions with no subsystem: 19, 18
- Tyrosine, Tryptophan, and Phenylalanine Metabolism: 19, 30
- Methionine Metabolism: 18, 15
- Lysine metabolism: 16, 12
- Histidine metabolism: 16, 23
- Lipopolysaccharide Biosynthesis / Recycling: 16, 15
- Amino acids and related molecules: 15, 11
- Folate Metabolism: 15, 18
- PHAs Metabolism: 14, 1
- Threonine and Lysine Metabolism: 13, 17
- Pentose phosphate pathway: 13, 14
- Murein Biosynthesis: 12, 10
- Membrane Metabolism: 12, 1
- Aromatic Compounds Degradation, B Ketoadipate pathway: 11, 15
- Citric Acid Cycle: 11, 12
- Carbohydrates and related molecules: 11, 6
- Glycine and Serine Metabolism: 11, 15
- Nitrogen metabolism: 10, 14
- Pyruvate metabolism: 9, 16
- Cysteine Metabolism: 9, 18
- 4 hydroxyphenylacetate catabolism: 8, 10
- Phosphate and sulfur: 8, 1
- Valine, leucine and isoleucine degradation: 7, 6
- Tyrosine metabolism: 6, 6
- Nucleotides and nucleic acids: 6, 6
- Aromatic Compound degradation: 6, 5
- Alanine and Aspartate Metabolism: 6, 17
- Anaplerotic Reactions: 6, 9
- Lipids: 5, 3
- Vitamins and Cofactor Biosynthesis: 5, 5
- Methylglyoxal Metabolism: 5, 11
- Glutamate metabolism: 5, 11
- Nucleotides: 4, 3
- Glycine, serine and threonine metabolism: 4, 3
- Butanoate metabolism: 4, 4
- Central Metabolism: 4, 7
- Glyoxylate Metabolism: 4, 5
- Glycine, serine, alanine, and threonine metabolism: 4, 4
- Glycolysis: 3, 2
- Aromatic Acid Breakdown: 3, 6
- Fatty Acid Degradation: 3, 6
- Propanoate metabolism: 3, 4
- Lysine biosynthesis: 3, 2
- TCA cycle: 3, 4
- Glycerolipid metabolism: 3, 7
- Sulfur metabolism: 3, 3
- Other Amino Acid Metabolism: 3, 4
- Pyrimidine metabolism: 3, 2
- Pyrimidine catabolism: 3, 3
- Polyprenyl Metabolism: 3, 2
- Fatty acid activation: 3, 2
- Fatty Acid Metabolism: 3, 0
- Fructose and mannose metabolism: 3, 4
- Membrane bioenergetics: 3, 1
- Galactose metabolism: 3, 1
- Glyoxylate and dicarboxylate metabolism: 3, 6
- Mannan Metabolism: 3, 1
- NAD Metabolism: 3, 3
- Nucleotide Metabolism: 2, 2
- Amino Acid Metabolism: 2, 3
- Redox Metabolism: 2, 3
- Purine metabolism: 2, 2
- Alanine, aspartate and glutamate metabolism: 2, 2
- Alternate Carbon and Nitrogen source, Amines and Polyamines Metabolism: 2, 3
- Aromatic Compounds Degradation, Toluene Pathway: 2, 2
- Riboflavin metabolism: 2, 2
- Terpenoid backbone biosynthesis: 2, 2
- Biomass and maintenance functions: 2, 2
- Gluconeogenesis: 2, 2
- Phenylalanine metabolism: 2, 1
- Respiration: 2, 2
- ATP-driven transport: 2, 8
- Benzoate degradation: 1, 2
- Urea cycle and metabolism of amino groups: 1, 1
- Aminosugars metabolism: 1, 1
- Pyruvate Met: 1, 1
- Coenzymes and prosthetic groups: 1, 1
- Purine metabolism (De novo): 1, 2
- IMP Biosynthesis: 1, 2
- Stickland Reaction: 1, 1
- Urea cycle/amino group metabolism: 1, 2
- Cellulose Metabolism: 1, 1
- Folate biosynthesis: 1, 2
- Tetrahydrobiopterin: 1, 0
- Fatty acid synthesis: 1, 0
- Methane metabolism: 1, 7
- Putative Transporters: 1, 0
- One carbon pool by folate: 1, 2
- Calvin cycle/Pentose phosphate pathway: 1, 1
- Citrate cycle (TCA cycle): 1, 1
- Channel-type facilitator: 1, 6
- Anaplerotic Pathway: 1, 0
- Starch and sucrose metabolism: 1, 1
- Inositol phosphate metabolism: 1, 1
- 1 2 Propanediol Catabolism: 1, 1
- Inositol Metabolism: 1, 1
- Energy Metabolism: 1, 1
- Nicotinate and nicotinamide metabolism: 1, 1
- Other: 1, 0
- Glutathione metabolism: 1, 1
- Photorespiration/Glyoxylate Degredation: 1, 1
- Homogentisate Pathway: 1, 1
- Vitamin B6 metabolism: 1, 1
- Raffinose Metabolism: 1, 1
- Alternate Carbon source: 1, 1
- Pentose and glucuronate interconversions: 1, 1
- Secondary transporters: 1, 1
- Glycogen and sucrose metabolism: 1, 1
- Oxidoreduction of electron transfer metabolites: 1, 1
- SUCC transport: 1, 1
- Cofactor and Prosthetic Group Metabolism: 1, 2
- Tryptophan metabolism: 1, 5
- UREA CYCLE: 1, 3
- Transport, ABC system: 1, 5

Biomass reaction Biomass reaction: 0.000215957 10-Formyltetrahydrofolate + 0.497466 L-Alanine + 0.000215957 S-Adenosyl-L-methionine + 0.286451 L-Arginine + 0.233442 L-Asparagine + 0.233442 L-Aspartate + 52.4155 ATP + 0.00504062 Calcium + 0.00504062 Chloride + 0.000557809 Coenzyme A + 9.68419e-05 Co2+ + 0.129292 CTP + 0.000686609 Cu2+ + 0.0886878 L-Cysteine + 0.0253397 DATP + 0.0261638 DCTP + 0.0261638 DGTP + 0.0253397 DTTP + 0.000215957 Flavin adenine dinucleotide oxidized + 0.00650293 Fe2+ + 0.00756142 Fe3+ + 0.254849 L-Glutamine + 0.254849 L-Glutamate + 0.59329 Glycine + 0.208303 GTP + 47.0666 H2O + 0.0917461 L-Histidine + 0.281354 L-Isoleucine + 0.189029 Potassium + 0.436303 L-Leucine + 0.332324 L-Lysine + 0.148832 L-Methionine + 0.00840103 Magnesium + 0.000215957 5,10-Methylenetetrahydrofolate + 0.000669178 Mn2+ + 9.68419e-05 Menaquinol 8 + 0.00177318 Nicotinamide adenine dinucleotide + 0.000432883 Nicotinamide adenine dinucleotide phosphate + 0.179414 L-Phenylalanine + 0.214074 L-Proline + 0.000215957 Pyridoxal 5'-phosphate + 0.000215957 Riboflavin + 0.208977 L-Serine + 0.004201 Sulfate + 0.000215957 5,6,7,8-Tetrahydrofolate + 0.000215957 Thiamine diphosphate + 0.245675 L-Threonine + 0.0550478 L-Tryptophan + 0.133541 L-Tyrosine + 0.0968419 Undecaprenyl-diphospho-N-acetylmuramoyl-(N-acetylglucosamine)-L-ala-D-glu-meso-2,6-diaminopimeloyl-D-ala-D-ala + 0.139553 UTP + 0.409798 L-Valine + 0.000330231 Zinc => 52.2462 ADP + 52.2462 H+ + 52.242 Phosphate + 0.749462 Diphosphate